Organism: Neochlamydia S13, genome GCF_000648235.2 (Chlamydiota); 2 of 5 orthologous groups of one pathway present.

- GcvH, Glycine cleavage system protein H (lipoate-binding) (COG0509): TY21_RS07310 (WP_079979874.1, 119 aa)
- Lpd, Dihydrolipoyl dehydrogenase (COG1249; EC 1.8.1.4): TY21_RS03215 (WP_232044394.1, 468 aa), TY21_RS04670 (WP_042239384.1, 463 aa), TY21_RS08690 (WP_079979940.1, 98 aa)
Not found in this genome: GcvP1 (COG0403), GcvP2 (COG1003), GcvT (COG0404)

Pathway or system: Glycine cleavage.
